Organism: Neisseria weaveri. Proteins placed by automatic annotation (unreviewed entries).

Member: preQ1 synthase (EC 1.7.1.13). Genes: queF (NCTC12742_00843, A0A448VLR2)
  7-aminomethyl-7-carbaguanine + 2 NADP(+) = 7-cyano-7-carbaguanine + 2 NADPH + 3 H(+) [RHEA:13409]
Member: tRNA-guanosine(34) preQ1 transglycosylase (EC 2.4.2.29). Genes: tgt (NCTC12742_00361, A0A448VJ48)
  7-aminomethyl-7-carbaguanine + guanosine(34) in tRNA = 7-aminomethyl-7-carbaguanosine(34) in tRNA + guanine [RHEA:24104]
Member: S-adenosylmethionine:tRNA ribosyltransferase-isomerase (EC 2.4.99.17). Genes: queA (NCTC12742_01516, A0A3S4ZDX7)
  7-aminomethyl-7-carbaguanosine(34) in tRNA + S-adenosyl-L-methionine = epoxyqueuosine(34) in tRNA + adenine + L-methionine + 2 H(+) [RHEA:32155]
Member: epoxyqueuosine reductase (EC 1.17.99.6). Genes: queH (NCTC12742_00520, A0A3S5C9R7)
  epoxyqueuosine(34) in tRNA + AH2 = queuosine(34) in tRNA + A + H2O [RHEA:32159]

Pathway: tRNA-queuosine biosynthesis (trna modification) in Neisseria weaveri.
